A KEGG organism pathway
Organism: Gracilinanus agilis (agile gracile opossum) (Eukaryotes > Animals > Mammals > Didelphimorphia)
The steps and any description are KEGG's general ones. This genome's genes are matched to them by orthology.

Interactions and regulation (reference wiring, genes placed by orthology):
- TLR4 indirectly activates TICAM1.
- TICAM1 indirectly induces expression of 123250431 [IFNB] and 123246769 [CCL5].
- IFNG activates IFNGR1/IFNGR2.
- IFNGR1/IFNGR2 indirectly activates NOS2.
- TNF activates TNFRSF1A.
- TNFRSF1A indirectly activates NOS2.
- The complex of TLR6 + TLR2 activates 123254147 [MYD88].
- 123254147 [MYD88] activates IRAK1/IRAK4.
- 123254147 [MYD88] indirectly activates NOS2.
- IRAK1/IRAK4 activates TRAF6.
- TRAF6 indirectly activates MAP2K4 and IKBKG/CHUK/IKBKB.
- TRAF6 indirectly activates MAPK3/MAPK1 and MAPK13 group (MAPK13, MAPK14, MAPK11, MAPK12) by phosphorylation.
- MAP2K4 activates MAPK9/MAPK8/MAPK10 by phosphorylation.
- MAPK9/MAPK8/MAPK10 activates FOS/JUN by phosphorylation.
- FOS/JUN induces expression of 123250431 [IFNB], 123246769 [CCL5], TNF, IL12A/IL12B, IL6, 123252152 [IL8] and 123246767 [CCL3] group (123246767 [CCL3], 123247328 [CCL3], 123247346 [CCL3], 123247694 [CCL3]).
- MAPK13 group activates FOS/JUN.
- MAPK13 group indirectly activates PPP2R1A group (PPP2R1A, PPP2R1B, PPP2R2D, PPP2R2B, PPP2R2A, PPP2R2C, PPP2CA, PPP2CB, 123252361 [PPP2C]).
- PPP2R1A group inhibits IRAK1/IRAK4 by dephosphorylation.
- MAPK3/MAPK1 activates FOS/JUN.
- IKBKG/CHUK/IKBKB phosphorylates NFKBIA.
- NFKBIA dissociates from NFKB1/RELA.
- NFKB1/RELA activates PPP2R1A group.
- NFKB1/RELA induces expression of IL1B.
- TLR9 activates 123254147 [MYD88].
- CALR/123245810 [CALR] inhibits C1QA/C1QB/C1QC.
- IL10 indirectly inhibits NOS2.
- TGFB1/TGFB2/TGFB3 indirectly inhibits NOS2.
- 123246196 [ACE]/123247930 [ACE] inhibits KNG1.
- KNG1 activates BDKRB2.
- BDKRB2 activates 123244152 [GNA11]/123232011 [GNA14].
- 123244152 [GNA11]/123232011 [GNA14] indirectly activates PLCB1 group (PLCB1, PLCB2, PLCB4, PLCB3).
- GNAI3 group (GNAI3, GNAI2, GNAI1, 123237302 [GNAO]) indirectly activates PLCB1 group.
- GNAS/GNAL indirectly activates ADCY1.
- PIK3R1 group (PIK3R1, PIK3CD, PIK3CB, PIK3CA, 123256513 [PIK3R1_2_3], 123256515 [PIK3R1_2_3]) activates AKT1/AKT2/AKT3 via Phosphatidylinositol-3,4,5-trisphosphate.
- TNFRSF1A indirectly activates FADD.
- FADD activates 123240075 [CASP8]/123242697 [CASP8].
- FADD binds CFLAR.
- CFLAR inhibits 123240075 [CASP8]/123242697 [CASP8].
- The complex of TGFBR1 + TGFBR2 activates SMAD2 by phosphorylation.
- SMAD2 induces expression of SERPINE1.
- CD3D group (CD3D, CD3E, CD3G, CD247) indirectly activates 123240075 [CASP8]/123242697 [CASP8].
- 123240075 [CASP8]/123242697 [CASP8] indirectly activates NFKBIA.
- NFKB1/RELA induces expression of IL2.

Genes:
- PIK3CD (123240288): phosphatidylinositol 4,5-bisphosphate 3-kinase catalytic subunit delta isoform [K00922; EC 2.7.1.153]
- PIK3CB (123242322): phosphatidylinositol 4,5-bisphosphate 3-kinase catalytic subunit beta isoform isoform X1 [K00922; EC 2.7.1.153]
- PIK3CA (123242831): phosphatidylinositol 4,5-bisphosphate 3-kinase catalytic subunit alpha isoform [K00922; EC 2.7.1.153]
- 123246196: angiotensin-converting enzyme-like [K01283; EC 3.4.15.1]
- 123247930: angiotensin-converting enzyme-like [K01283; EC 3.4.15.1]
- FADD (123256276): LOW QUALITY PROTEIN: FAS-associated death domain protein [K02373]
- NFKB1 (123252239): nuclear factor NF-kappa-B p105 subunit [K02580]
- PIK3R1 (123236876): phosphatidylinositol 3-kinase regulatory subunit alpha isoform X1 [K02649]
- 123256513: phosphoinositide-3-kinase regulatory subunit alpha/beta/delta [K02649]
- 123256515: phosphoinositide-3-kinase regulatory subunit alpha/beta/delta [K02649]
- TNF (123245100): tumor necrosis factor [K03156]
- TNFRSF1A (123250637): tumor necrosis factor receptor superfamily member 1A [K03158]
- TRAF6 (123251329): TNF receptor-associated factor 6 [K03175; EC 2.3.2.27]
- PPP2R1A (123240795): serine/threonine-protein phosphatase 2A 65 kDa regulatory subunit A alpha isoform [K03456]
- PPP2R1B (123241835): serine/threonine-protein phosphatase 2A 65 kDa regulatory subunit A beta isoform [K03456]
- KNG1 (123242029): kininogen-1 [K03898]
- BDKRB2 (123235672): B2 bradykinin receptor [K03916]
- SERPINE1 (123245045): plasminogen activator inhibitor 1 isoform X1 [K03982]
- C1QA (123243133): complement C1q subcomponent subunit A [K03986]
- C1QB (123243136): complement C1q subcomponent subunit B [K03987]
- C1QC (123243134): complement C1q subcomponent subunit C [K03988]
- PPP2R2D (123233025): serine/threonine-protein phosphatase 2A 55 kDa regulatory subunit B delta isoform isoform X1 [K04354]
- PPP2R2B (123235614): serine/threonine-protein phosphatase 2A 55 kDa regulatory subunit B beta isoform isoform X1 [K04354]
- PPP2R2A (123236652): serine/threonine-protein phosphatase 2A 55 kDa regulatory subunit B alpha isoform [K04354]
- PPP2R2C (123251504): protein phosphatase 2, regulatory subunit B, gamma isoform X1 [K04354]
- MAPK3 (123230857): mitogen-activated protein kinase 3 [K04371; EC 2.7.11.24]
- MAPK1 (123245714): mitogen-activated protein kinase 1 isoform X1 [K04371; EC 2.7.11.24]
- FOS (123237804): proto-oncogene c-Fos [K04379]
- PPP2CA (123237637): serine/threonine-protein phosphatase 2A catalytic subunit alpha isoform [K04382; EC 3.1.3.16]
- PPP2CB (123251011): serine/threonine-protein phosphatase 2A catalytic subunit beta isoform [K04382; EC 3.1.3.16]
- 123252361: serine/threonine-protein phosphatase 2A catalytic subunit alpha isoform-like [K04382; EC 3.1.3.16]
- TGFBR2 (123249688): TGF-beta receptor type-2 [K04388; EC 2.7.11.30]
- FASLG (123245896): LOW QUALITY PROTEIN: tumor necrosis factor ligand superfamily member 6 [K04389]
- 123240075: caspase-8-like [K04398; EC 3.4.22.61]
- 123242697: caspase-8-like [K04398; EC 3.4.22.61]
- MAP2K4 (123247702): dual specificity mitogen-activated protein kinase kinase 4 isoform X1 [K04430; EC 2.7.12.2]
- MAPK9 (123237465): mitogen-activated protein kinase 9 isoform X1 [K04440; EC 2.7.11.24]
- MAPK8 (123238271): mitogen-activated protein kinase 8 [K04440; EC 2.7.11.24]
- MAPK10 (123251179): mitogen-activated protein kinase 10 isoform X1 [K04440; EC 2.7.11.24]
- MAPK13 (123243860): mitogen-activated protein kinase 13 [K04441; EC 2.7.11.24]
- MAPK14 (123245414): mitogen-activated protein kinase 14 isoform X1 [K04441; EC 2.7.11.24]
- MAPK11 (123248655): mitogen-activated protein kinase 11 isoform X1 [K04441; EC 2.7.11.24]
- MAPK12 (123250672): mitogen-activated protein kinase 12 isoform X1 [K04441; EC 2.7.11.24]
- JUN (123247656): transcription factor AP-1 isoform X1 [K04448]
- AKT1 (123237620): RAC-alpha serine/threonine-protein kinase [K04456; EC 2.7.11.1]
- AKT2 (123242998): RAC-beta serine/threonine-protein kinase isoform X1 [K04456; EC 2.7.11.1]
- AKT3 (123247425): RAC-gamma serine/threonine-protein kinase [K04456; EC 2.7.11.1]
- CHUK (123236476): inhibitor of nuclear factor kappa-B kinase subunit alpha [K04467; EC 2.7.11.10]
- SMAD2 (123237729): mothers against decapentaplegic homolog 2 [K04500]
- IL1B (123234542): interleukin-1 beta [K04519]
- 123237302: guanine nucleotide-binding protein G(o) subunit alpha isoform X1 [K04534]
- GNAI3 (123244023): guanine nucleotide-binding protein G(i) subunit alpha-3 [K04630]
- GNAI2 (123248059): guanine nucleotide-binding protein G(i) subunit alpha-2 [K04630]
- GNAI1 (123250482): guanine nucleotide-binding protein G(i) subunit alpha-1 [K04630]
- GNAS (123237154): guanine nucleotide-binding protein G(s) subunit alpha isoform X1 [K04632]
- GNAL (123239631): guanine nucleotide-binding protein G(olf) subunit alpha [K04633]
- 123244152: guanine nucleotide-binding protein subunit alpha-11 [K04635]
- 123232011: guanine nucleotide-binding protein subunit alpha-14 [K04636]
- TGFBR1 (123231024): TGF-beta receptor type-1 [K04674; EC 2.7.11.30]
- IFNG (123250180): interferon gamma [K04687]
- CFLAR (123242696): CASP8 and FADD-like apoptosis regulator [K04724]
- 123254147: myeloid differentiation primary response protein MyD88 [K04729]
- IRAK1 (123253855): interleukin-1 receptor-associated kinase 1 [K04730; EC 2.7.11.1]
- IRAK4 (123248659): interleukin-1 receptor-associated kinase 4 [K04733; EC 2.7.11.1]
- NFKBIA (123235754): NF-kappa-B inhibitor alpha [K04734]
- RELA (123251290): transcription factor p65 isoform X1 [K04735]
- IFNGR1 (123247976): interferon gamma receptor 1 [K05132]
- IFNGR2 (123242452): interferon gamma receptor 2 [K05133]
- IL6 (123255152): interleukin-6 [K05405]
- IL12A (123242043): interleukin-12 subunit alpha [K05406]
- 123246767: C-C motif chemokine 3-like [K05408]
- 123247328: C-C motif chemokine 4-like isoform X1 [K05408]
- 123247346: C-C motif chemokine 3-like 1 [K05408]
- 123247694: C-C motif chemokine 4-like [K05408]
- 123250431: interferon beta-like [K05415]
- IL12B (123235575): interleukin-12 subunit beta [K05425]
- IL2 (123251137): interleukin-2 [K05429]
- IL10 (123245974): interleukin-10 [K05443]
- TICAM1 (123232131): TIR domain-containing adapter molecule 1 [K05842]
- PLCB1 (123233371): 1-phosphatidylinositol 4,5-bisphosphate phosphodiesterase beta-1 [K05858; EC 3.1.4.11]
- PLCB2 (123234085): 1-phosphatidylinositol 4,5-bisphosphate phosphodiesterase beta-2 [K05858; EC 3.1.4.11]
- PLCB4 (123236899): 1-phosphatidylinositol 4,5-bisphosphate phosphodiesterase beta-4 isoform X1 [K05858; EC 3.1.4.11]
- PLCB3 (123252777): 1-phosphatidylinositol 4,5-bisphosphate phosphodiesterase beta-3 [K05858; EC 3.1.4.11]
- CD3D (123242099): T-cell surface glycoprotein CD3 delta chain [K06450]
- CD3E (123239093): T-cell surface glycoprotein CD3 epsilon chain [K06451]
- CD3G (123242100): T-cell surface glycoprotein CD3 gamma chain [K06452]
- CD247 (123233999): LOW QUALITY PROTEIN: T-cell surface glycoprotein CD3 zeta chain [K06453]
- IKBKB (123233417): inhibitor of nuclear factor kappa-B kinase subunit beta [K07209; EC 2.7.11.10]
- IKBKG (123253779): NF-kappa-B essential modulator [K07210]
- ADCY1 (123247570): adenylate cyclase type 1 [K08041; EC 4.6.1.1]
- CALR (123242511): calreticulin [K08057]
- 123245810: calreticulin [K08057]
- 123252152: interleukin-8-like [K10030]
- TLR2 (123251496): toll-like receptor 2 isoform X1 [K10159]
- TLR4 (123235393): toll-like receptor 4 [K10160]
- TLR9 (123230759): toll-like receptor 9 [K10161]
- TLR6 (123253060): toll-like receptor 6 [K10169]
- 123246769: C-C motif chemokine 5-like [K12499]
- NOS2 (123247380): nitric oxide synthase, inducible [K13241; EC 1.14.13.39]
- TGFB1 (123256028): transforming growth factor beta-1 proprotein [K13375]
- TGFB2 (123247856): transforming growth factor beta-2 proprotein [K13376]
- TGFB3 (123235863): transforming growth factor beta-3 proprotein [K13377]

Name of this pathway: Chagas disease - Gracilinanus agilis (agile gracile opossum)
KEGG pathway gas05142
Class: Human Diseases > Infectious disease: parasitic

Trypanosoma cruzi is an intracellular protozoan parasite that causes Chagas disease, also called American trypanosomiasis. The parasite life cycle involves hematophagous reduviid bugs as vectors. Once parasites enter the host body, they invade diverse host cells including cardiomyocytes. Establishment of infection depends on various parasite molecules such as cruzipain, oligopeptidase B, and trans-sialidase that activate Ca2+ signaling. Internalized parasites escape from the parasitophorous vacuole using secreted pore-forming TcTOX molecule and replicate in the cytosol. Multiplied parasites eventually lyse infected host cells and are released in the circulation. During these events, the parasites manipulate host innate immunity and elicit cardiomyocyte hypertrophy. T lymphocyte responses are also disturbed.
